One subsystem of 722731.3 (emmamglass/ProbioticsAndWomensHealth), a genome-scale metabolic model of Mycobacterium shigaense: 5 reactions and 15 genes.
The model file names no subsystems; reactions are grouped by the subsystem or pathway that their identifiers have in BiGG, VMH, KEGG or MetaCyc, so a group may be only a fragment of its pathway.
Identifiers like mshg:MSG_00946 are KEGG genes, often of other species, which seem to stand in for this genome's matching genes.

- 2,5-Diaminohexanoate + H2O + NAD <-> 2-Amino-5-oxohexanoate + NADH + NH3 + H+ in the cytosol. 2,5-Diaminohexanoate:NAD+ oxidoreductase (deaminating) (EC 1.4.1.12), encoded by mshg:MSG_00946 or mshg:MSG_04772 or mshg:MSG_00320 or mshg:MSG_04116 or mdu:MDUV_00200 or mshg:MSG_03415 or mshg:MSG_03189 or mshg:MSG_00367 or mshg:MSG_04748 or mshg:MSG_04291 or mfj:MFLOJ_58430.
- H2O + NADP + 2,5-Diaminohexanoate <-> NADPH + NH3 + H+ + 2-Amino-5-oxohexanoate in the cytosol. 2,5-Diaminohexanoate:NADP+ oxidoreductase (deaminating) (EC 1.4.1.12), encoded by mshg:MSG_00946 or mshg:MSG_04772 or mshg:MSG_00320 or mshg:MSG_04116 or mdu:MDUV_00200 or mshg:MSG_03415 or mshg:MSG_03189 or mshg:MSG_00367 or mshg:MSG_04748 or mshg:MSG_04291 or mfj:MFLOJ_58430.
- 5-Oxopentanoate + H2O + NAD <-> Glutarate + NADH + 2 H+ in the cytosol. glutarate-semialdehyde:NAD+ oxidoreductase (EC 1.2.1.20), encoded by mshg:MSG_00427.
- NADPH + O2 + L-Lysine -> H2O + NADP + N6-Hydroxy-L-lysine in the cytosol. L-lysine 6-monooxygenase (NADPH) (EC 1.14.13.59), encoded by spoi:IMCC21906_00377.
- N6-Hydroxy-L-lysine + Acetyl-CoA -> N6-Acetyl-N6-hydroxylysine + CoA in the cytosol. Acetyl-CoA:N6-hydroxy-L-lysine 6-acetyltransferase (EC 2.3.1.102), encoded by srn:A4G23_04769 or samb:SAM23877_5504.

Genes: srn:A4G23_04769, samb:SAM23877_5504, mshg:MSG_00946, mshg:MSG_04772, mshg:MSG_00320, mshg:MSG_04116, mdu:MDUV_00200, mshg:MSG_03415, mshg:MSG_03189, mshg:MSG_00367, mshg:MSG_04748, mshg:MSG_04291, mfj:MFLOJ_58430, mshg:MSG_00427, spoi:IMCC21906_00377

Subsystem: Lysine degradation